Organism: Hordeum vulgare
Source: MapMan bin assignment (PLAZA 5.0)

Glutamate O-carboxy-methyltransferase (1):
Horvu_MOREX_7H01G405900

Type-I arginine N-methyltransferase (1):
Horvu_MOREX_7H01G093300

Type-II arginine N-methyltransferase (1):
Horvu_MOREX_7H01G010600

O-carboxy-methyltransferase (1):
Horvu_MOREX_2H01G621200

MapMan bin: Protein modification > methylation
Identifier: 18.10
Parent bin: Protein modification
Child terms with annotated genes: Protein modification > methylation > glutamate O-carboxy-methyltransferase (1); Protein modification > methylation > type-I arginine N-methyltransferase (PRMT10) (1); Protein modification > methylation > type-II arginine N-methyltransferase (PRMT7) (1); Protein modification > methylation > protein-S-isoprenylcysteine O-carboxy-methyltransferase (1)
